Organism: Hymenobacter luteus. Proteins placed by automatic annotation (unreviewed entries).

Sub-pathway: spermidine from putrescine
Step 1 of 1: spermidine synthase (EC 2.5.1.16). Genes: speE (HNQ93_001764, A0A7W9T0P3)
  S-adenosyl 3-(methylsulfanyl)propylamine + putrescine = S-methyl-5'-thioadenosine + spermidine + H(+) [RHEA:12721]

Pathway: spermidine biosynthesis (amine and polyamine biosynthesis) in Hymenobacter luteus.
